7-cyano-7-deazaguanine biosynthesis in Rhizobacter gummiphilus

Class: Purine metabolism. Proteins placed by automatic annotation (unreviewed entries).

Member: 7-cyano-7-deazaguanine synthase (EC 6.3.4.20). Genes: queC (A4W93_27090, A0A1W6LG91)
  7-carboxy-7-carbaguanine + NH4(+) + 2 ATP = 7-cyano-7-carbaguanine + 2 AMP + 2 diphosphate + 2 H(+) [RHEA:27982]
